Other Amino Acid Metabolism in Oceanibulbus indolifex HEL 45
Subsystem of EMBL GEMs Oceanibulbus indolifex HEL 45, a genome-scale metabolic model of Oceanibulbus indolifex HEL 45. It holds 3 reactions and 4 genes.
The model file names no subsystems; reactions are grouped by the subsystem or pathway that their identifiers have in BiGG, VMH, KEGG or MetaCyc, so a group may be only a fragment of its pathway.

reaction | equation | compartment | EC | gene rule | PMID
Choline dehydrogenase | Choline + NAD+ => Betaine aldehyde + H+ + NADH | cytosol | 1.1.1.1 | WP_007119247.1 or WP_007120592.1 | -
D amino acid oxidase | D-Alanine + H2O + O2 => Hydrogen peroxide + Ammonium + Pyruvate | cytosol | 1.4.3.3 | WP_040700307.1 | -
G glutamyltransferase | L-Alanine + Reduced glutathione => Cys-Gly + 5 L Glutamyl L alanine | cytosol | 2.3.2.2 | WP_007121233.1 | -

Genes: WP_007119247.1, WP_007120592.1, WP_040700307.1, WP_007121233.1